Organism: Vibrio renipiscarius. Proteins placed by automatic annotation (unreviewed entries).

Sub-pathway: 1-deoxy-D-xylulose 5-phosphate from D-glyceraldehyde 3-phosphate and pyruvate
Step 1 of 1: 1-deoxy-D-xylulose-5-phosphate synthase (EC 2.2.1.7). Genes: dxs (OJ16_12615, A0A0C2JG87)
  D-glyceraldehyde 3-phosphate + pyruvate + H(+) = 1-deoxy-D-xylulose 5-phosphate + CO2 [RHEA:12605]

Pathway: 1-deoxy-D-xylulose 5-phosphate biosynthesis (metabolic intermediate biosynthesis) in Vibrio renipiscarius.
